Divinyl ether biosynthesis II (13-LOX)

Organism: Dioscorea rotundata
Source: Plant Reactome R-DRO-1119566; GO: ether biosynthetic process (GO:1901503)

Inferred computationally, by protein orthology, from the curated rice pathway; names of forms and residue numbers follow that pathway's proteins.

Parent pathway: Secondary metabolism

Steps:

Reaction 1: Lipoxygenase
Reaction: LINA + O2 → 13-HPOD
Takes place in: cytosol
Where:
  LINA = linoleic acid
  13-HPOD = 13(S)-HPODE